MapMan bin: Nucleotide metabolism > pyrimidines > catabolism > pseudouridine catabolic pathway
Species: Ceratophyllum demersum
Database: MapMan bin assignment (PLAZA 5.0)
Identifier: 6.2.4.7
Parent bin: Nucleotide metabolism > pyrimidines > catabolism
Child terms with annotated genes: Nucleotide metabolism > pyrimidines > catabolism > pseudouridine catabolic pathway > pseudouridine kinase (PUKI) (1); Nucleotide metabolism > pyrimidines > catabolism > pseudouridine catabolic pathway > pseudouridine monophosphate glycosylase (PUMY) (1)

Nucleotide metabolism > pyrimidines > catabolism > pseudouridine catabolic pathway > pseudouridine kinase (PUKI) (1):
- CDE02G3889

Nucleotide metabolism > pyrimidines > catabolism > pseudouridine catabolic pathway > pseudouridine monophosphate glycosylase (PUMY) (1):
CDE12G0606
